Seita.2G253900 targets
Setaria italica, PlantRegMap

Method: promoter motif matches that lie in conserved elements or pass the FunTFBS conservation filter

Targets with a functional binding site (FunTFBS) (5):
Seita.1G098600, Seita.5G423900, Seita.6G178600, Seita.7G017800, Seita.7G215000

Targets with a motif in a conserved element (27):
Seita.9G327300, Seita.3G109400, Seita.5G087500, Seita.1G349200, Seita.5G049300, Seita.J021100, Seita.5G415800, Seita.2G315900, Seita.6G106300, Seita.2G071100, Seita.4G057500, Seita.6G081500, Seita.5G281800, Seita.7G281800, Seita.7G290500, Seita.2G388600, Seita.J012800, Seita.7G044300, Seita.J016500, Seita.8G198700, Seita.9G250300, Seita.6G175200, Seita.3G100700, Seita.3G238200, Seita.6G106600,
Seita.2G132900, Seita.2G209900
